AGORA2 Clostridium scindens ATCC 35704: Pyruvate metabolism
Organism: Clostridium scindens ATCC 35704
13 reactions and 23 genes.

- Acetaldehyde + CoA + NAD+ <-> Acetyl-CoA + H+ + NADH in the cytosol. acetaldehyde dehydrogenase (acetylating) (EC 1.2.1.10), encoded by 411468.9.peg.2343.
- Acetyl-CoA + Carboxybiotin-carboxyl-carrier protein -> Holocarboxylase (biotin covalent bound to Lys residue of apoC) + Malonyl-CoA in the cytosol. Acetyl-CoA:carbon-dioxide ligase (ADP-forming) (EC 6.4.1.2), encoded by 411468.9.peg.1814 or 411468.9.peg.2448.
- Acetyl-CoA + CO2 + Reduced ferredoxin <-> CoA + Oxidized ferredoxin + H+ + Pyruvate in the cytosol. Pyruvate-flavodoxin oxidoreductase (EC 1.2.7.-) (EC 1.2.7.1), encoded by 411468.9.peg.1921.
- CoA + Pyruvate -> Acetyl-CoA + Formate in the cytosol. pyruvate formate lyase (EC 2.3.1.54), encoded by (411468.9.peg.1403 and 411468.9.peg.1404) or (411468.9.peg.1972 and 411468.9.peg.1973) or (411468.9.peg.2565 and 411468.9.peg.2566) or 411468.9.peg.275.
- Acetyl-CoA + phosphate <-> Acetyl phosphate + CoA in the cytosol. phosphotransacetylase (EC 2.3.1.8), encoded by 411468.9.peg.1321.
- Acetate + ATP <-> Acetyl phosphate + ADP in the cytosol. acetate kinase (EC 2.7.2.1), encoded by 411468.9.peg.1320.
- D-Glyceraldehyde + H+ + NADH <-> Glycerol + NAD+ in the cytosol. alcohol dehydrogenase (glycerol) (EC 1.1.1.1), encoded by 411468.9.peg.2135 or (411468.9.peg.2343 and 411468.9.peg.2548).
- butanol + NAD+ <-> Butanal + H+ + NADH in the cytosol. alcohol dehydrogenase (butanol) (EC 1.1.1.-), encoded by (411468.9.peg.1556 and 411468.9.peg.1557) or 411468.9.peg.2045 or 411468.9.peg.2177.
- 2 Ferricytochrome c + L-lactate -> 2 Ferrocytochrome C + 2 H+ + Pyruvate in the cytosol. L-Lactate dehydrogenase, irreversible, encoded by 411468.9.peg.2090.
- L-lactate + Ubiquinone-8 -> Pyruvate + Ubiquinol-8 in the cytosol. L-Lactate dehydrogenase (ubiquinone) (EC 1.1.2.3), encoded by 411468.9.peg.2090.
- L-lactate + Menaquinone 8 -> Menaquinol 8 + Pyruvate in the cytosol. L-Lactate dehydrogenase (menaquinone) (EC 1.1.2.3), encoded by 411468.9.peg.2090.
- Dihydroxyacetone phosphate -> methylglyoxal + phosphate in the cytosol. Methylglyoxal Synthase (EC 4.2.3.3), encoded by 411468.9.peg.1203 or 411468.9.peg.1809.
- Reduced glutathione + methylglyoxal -> (R)-S-lactoylglutathionate(1-) in the cytosol. Lactoylglutathione Lyase (EC 4.4.1.5), encoded by 411468.9.peg.2301.